Folate transport and metabolism - Algihabitans albus
KEGG pathway aalu04981
Organism: Algihabitans albus (Prokaryotes > Bacteria > Alphaproteobacteria > Algihabitans)
Genes are placed on KEGG's reference pathway by orthology. The organism may not use every step.
Only part of this genome's gene assignments is listed here.
Class: Organismal Systems > Digestive system

Genes:
  metH (ABWI00_08610): (GenBank) methionine synthase [K00548; EC 2.1.1.13]
  glyA (ABWI00_05065): (GenBank) serine hydroxymethyltransferase [K00600; EC 2.1.2.1]
  ABWI00_11165: 5-formyltetrahydrofolate cyclo-ligase [K01934; EC 6.3.3.2]
